Solute transport > carrier-mediated transport > OPT family > iron chelator transporter (YSL)
Amborella trichopoda, MapMan bin assignment (PLAZA 5.0)

Identifier: 24.2.10.1
Parent bin: Solute transport > carrier-mediated transport > OPT family

Genes assigned to this bin (13):
- ATR0177G065
- ATR0618G272
- ATR0618G421
- ATR0582G305
- ATR0582G324
- ATR0177G001
- ATR0618G026
- ATR0620G009
- ATR0582G261
- ATR0177G013
- ATR0332G051
- ATR0332G081
- ATR0582G299
